# Coenzyme metabolism > iron-sulfur cluster assembly machinery > plastidial SUF system > transfer phase

Organism: Oryza sativa ssp. japonica
Source: MapMan bin assignment (PLAZA 5.0)

Coenzyme metabolism > iron-sulfur cluster assembly machinery > plastidial SUF system > transfer phase > scaffold protein (SUF-A) (1):
LOC4340113

Coenzyme metabolism > iron-sulfur cluster assembly machinery > plastidial SUF system > transfer phase > scaffold protein (NFU1/2/3) (4):
LOC4332649, LOC4349942, LOC4351651, LOC4341928

Coenzyme metabolism > iron-sulfur cluster assembly machinery > plastidial SUF system > transfer phase > redox-dependent regulator (BolA4) (1):
- LOC4341063 (protein BOLA4, chloroplastic/mitochondrial)

Coenzyme metabolism > iron-sulfur cluster assembly machinery > plastidial SUF system > transfer phase > redox-dependent regulator (BolA2) (1):
LOC4325073

Identifier: 7.11.1.2
Parent bin: Coenzyme metabolism > iron-sulfur cluster assembly machinery > plastidial SUF system
Child terms with annotated genes: Coenzyme metabolism > iron-sulfur cluster assembly machinery > plastidial SUF system > transfer phase > scaffold protein (SUF-A) (1); Coenzyme metabolism > iron-sulfur cluster assembly machinery > plastidial SUF system > transfer phase > scaffold protein (NFU1/2/3) (4); Coenzyme metabolism > iron-sulfur cluster assembly machinery > plastidial SUF system > transfer phase > redox-dependent regulator (BolA4) (1); Coenzyme metabolism > iron-sulfur cluster assembly machinery > plastidial SUF system > transfer phase > redox-dependent regulator (BolA2) (1)
